Organism: Brevundimonas lenta. Proteins placed by automatic annotation (unreviewed entries).

Member: enoyl-[acyl-carrier-protein] reductase (NADH) (EC 1.3.1.9). Genes: GGR12_000114 (A0A7W6NNL1)
  a 2,3-saturated acyl-[ACP] + NAD(+) = a (2E)-enoyl-[ACP] + NADH + H(+) [RHEA:10240]
Member: beta-ketoacyl-[acyl-carrier-protein] synthase III (EC 2.3.1.180). Genes: fabH (GGR12_001760, A0A7W6NPU0)
  malonyl-[ACP] + acetyl-CoA + H(+) = 3-oxobutanoyl-[ACP] + CO2 + CoA [RHEA:12080]
Member: 3-hydroxyacyl-[acyl-carrier-protein] dehydratase (EC 4.2.1.59); trans-2-decenoyl-[acyl-carrier-protein] isomerase (EC 5.3.3.14). Genes: fabA (GGR12_000111, A0A7W6NNL5)
  a (3R)-hydroxyacyl-[ACP] = a (2E)-enoyl-[ACP] + H2O [RHEA:13097]
  (3R)-hydroxydecanoyl-[ACP] = (2E)-decenoyl-[ACP] + H2O [RHEA:41860]
  (2E)-decenoyl-[ACP] = (3Z)-decenoyl-[ACP] [RHEA:23568]
Member: 3-oxoacyl-[acyl-carrier-protein] reductase (EC 1.1.1.100). Genes: GGR12_002232 (A0A7W6JE35)
  a (3R)-hydroxyacyl-[ACP] + NADP(+) = a 3-oxoacyl-[ACP] + NADPH + H(+) [RHEA:17397]
Member: beta-ketoacyl-[acyl-carrier-protein] synthase I (EC 2.3.1.41); beta-ketoacyl-[acyl-carrier-protein] synthase II (EC 2.3.1.179). Genes: GGR12_001584 (A0A7W6JCQ8)
  a fatty acyl-[ACP] + malonyl-[ACP] + H(+) = a 3-oxoacyl-[ACP] + holo-[ACP] + CO2 [RHEA:22836]
  (9Z)-hexadecenoyl-[ACP] + malonyl-[ACP] + H(+) = 3-oxo-(11Z)-octadecenoyl-[ACP] + holo-[ACP] + CO2 [RHEA:55040]
Other members. Genes: acpP (GGR12_001583, A0A7W6JCS7), GGR12_001951 (A0A7W6NP62)

Pathway: fatty acid biosynthesis (lipid metabolism) in Brevundimonas lenta.
